L-serine biosynthesis in Imtechella halotolerans K1

Class: Amino-acid biosynthesis. Proteins placed by automatic annotation (unreviewed entries).

Sub-pathway: L-serine from 3-phospho-D-glycerate
Step 2 of 3: phosphoserine transaminase (EC 2.6.1.52). Genes: serC (W5A_12106, I0W781)
  O-phospho-L-serine + 2-oxoglutarate = 3-phosphooxypyruvate + L-glutamate [RHEA:14329]
  4-(phosphooxy)-L-threonine + 2-oxoglutarate = (R)-3-hydroxy-2-oxo-4-phosphooxybutanoate + L-glutamate [RHEA:16573]
